Butanoate metabolism in Labrenzia alba CECT 7551
Subsystem of EMBL GEMs Labrenzia alba CECT 7551, a genome-scale metabolic model of Labrenzia alba CECT 7551. It holds 6 reactions and 5 genes.
The model file names no subsystems; reactions are grouped by the subsystem or pathway that their identifiers have in BiGG, VMH, KEGG or MetaCyc, so a group may be only a fragment of its pathway.

- Nicotinamide adenine dinucleotide + R R 2 3 Butanediol <-> H+ + Nicotinamide adenine dinucleotide - reduced + R Acetoin in the cytosol. R R  butanediol dehydrogenase (EC 1.1.1.4), encoded by WP_055674519.1.
- Nicotinamide adenine dinucleotide + R Acetoin -> H+ + Nicotinamide adenine dinucleotide - reduced + Diacetyl in the cytosol. Acetoin dehydrogenase (EC 1.1.1.303), encoded by WP_055674795.1.
- Nicotinamide adenine dinucleotide phosphate + R Acetoin -> H+ + Nicotinamide adenine dinucleotide phosphate - reduced + Diacetyl in the cytosol. Acetoin dehydrogenase, encoded by WP_055674795.1.
- ATP + Butyrate (n-C4:0) -> ADP + Butanoyl phosphate in the cytosol. Butyrate kinase (EC 2.7.2.7), no gene assigned.
- Butanoyl-CoA + Phosphate <-> Coenzyme A + Butanoyl phosphate in the cytosol. Phosphate butyryltransferase (EC 2.3.1.19), encoded by WP_055675031.1.
- CO2 + H2O <-> H+ + Bicarbonate in the cytosol. HCO3 equilibration reaction (EC 4.2.1.1), encoded by WP_055677314.1 or WP_055679339.1 (can also be spontaneous).